A KEGG organism pathway
Organism: Natator depressus (flatback sea turtle) (Eukaryotes > Animals > Reptiles > Testudines)
Derived from the reference map by orthology, which does not show that the pathway is active here.
Only part of this genome's gene assignments is listed here.

Interactions and regulation (reference wiring, genes placed by orthology):
Key: -> activation, -| inhibition, => induced expression, =| repressed expression, --- binding, -+- dissociation, ..> indirect effect, -/- lost interaction, ... state change.
CUBN --- AMN
Cyanocobalamin/Methylcobalamin/Cobamide coenzyme --- CUBN
TCN2 --- Cyanocobalamin/Methylcobalamin/Cobamide coenzyme
Retinol --- RBP2

Genes:
LRAT (141986502): phosphatidylcholine-retinol O-acyltransferase [K00678; EC 2.3.1.135]
BTD (141983034): biotinidase [K01435; EC 3.5.1.12]
141994903: ATP-binding cassette, subfamily C (CFTR/MRP), member 1 [K05665; EC 7.6.2.3]
ABCD4 (141989362): ATP-binding cassette, subfamily D (ALD), member 4 [K05678; EC 7.6.2.8]
APOA1 (141976004): apolipoprotein A-I [K08757]
APOA4 (141975900): apolipoprotein A-IV [K08760]
141977005: apolipoprotein A-IV [K08760]
SCARB1 (141999162): scavenger receptor class B, member 1 [K13885]
141991713: pancreatic triacylglycerol lipase [K14073; EC 3.1.1.3]
APOB (141984452): apolipoprotein B [K14462]
141989578: glutamate carboxypeptidase II (folate hydrolase 1) [K14592; EC 3.4.17.21]
SLC19A1 (141996251): solute carrier family 19 (folate transporter), member 1 [K14609]
SLC19A3 (141993984): solute carrier family 19 (thiamine transporter), member 2/3 [K14610]
SLC19A2 (141999920): solute carrier family 19 (thiamine transporter), member 2/3 [K14610]
141980521: solute carrier family 23 (nucleobase transporter), member 1 [K14611]
SLC23A1 (141992086): solute carrier family 23 (nucleobase transporter), member 1 [K14611]
SLC46A1 (142000553): MFS transporter, PCFT/HCP family, solute carrier family 46 (folate transporter), member 1 [K14613]
CUBN (141983185): cubilin [K14616]
LMBRD1 (141983856): LMBR1 domain-containing protein 1 [K14617]
TCN2 (141999642): transcobalamin-2 [K14619]
141981239: riboflavin transporter 2 [K14620]
SLC52A3 (141997341): riboflavin transporter 2 [K14620]
PLB1 (141984144): phospholipase B1, membrane-associated [K14621; EC 3.1.1.4, 3.1.1.5]
RBP2 (141993439): retinol binding protein 2 [K14622]
AMN (141989511): protein amnionless [K18259]

This pathway is Vitamin digestion and absorption - Natator depressus (flatback sea turtle).
KEGG pathway nds04977
Class: Organismal Systems > Digestive system
